# Folate transport and metabolism - Megasphaera massiliensis
KEGG pathway mmax04981
Organism: Megasphaera massiliensis (Prokaryotes > Bacteria > other Bacillota > Megasphaera)
Projected from a reference pathway through KEGG orthologs, so not all of it need apply to this organism.
Class: Organismal Systems > Digestive system

[Genes]
LCQ47_10830: 5-formyltetrahydrofolate cyclo-ligase [K01934; EC 6.3.3.2]
LCQ47_00150: dihydrofolate reductase [K00287; EC 1.5.1.3]
LCQ47_00145: thymidylate synthase [K00560; EC 2.1.1.45]
LCQ47_01835: homocysteine S-methyltransferase family protein [K00548; EC 2.1.1.13]
